Organism: Zonotrichia albicollis. Proteins placed by automatic annotation (unreviewed entries).

Member: carnitine O-palmitoyltransferase (EC 2.3.1.21). Genes: CPT1A (A0A8D2N5V2)
  (R)-carnitine + hexadecanoyl-CoA = O-hexadecanoyl-(R)-carnitine + CoA [RHEA:12661]
Member: carnitine O-palmitoyltransferase (EC 2.3.1.21); carnitine O-octanoyltransferase (EC 2.3.1.137). Genes: CPT2 (A0A8D2M710)
  (R)-carnitine + hexadecanoyl-CoA = O-hexadecanoyl-(R)-carnitine + CoA [RHEA:12661]
  octanoyl-CoA + (R)-carnitine = O-octanoyl-(R)-carnitine + CoA [RHEA:17177]
  4,8-dimethylnonanoyl-CoA + (R)-carnitine = O-4,8-dimethylnonanoyl-(R)-carnitine + CoA [RHEA:44860]
  eicosanoyl-CoA + (R)-carnitine = O-eicosanoyl-(R)-carnitine + CoA [RHEA:44844]
  (5Z)-tetradecenoyl-CoA + (R)-carnitine = O-(5Z)-tetradecenoyl-(R)-carnitine + CoA [RHEA:44852]
  (R)-carnitine + (9Z)-octadecenoyl-CoA = O-(9Z)-octadecenoyl-(R)-carnitine + CoA [RHEA:44856]
  tetradecanoyl-CoA + (R)-carnitine = O-tetradecanoyl-(R)-carnitine + CoA [RHEA:44832]
  decanoyl-CoA + (R)-carnitine = O-decanoyl-(R)-carnitine + CoA [RHEA:44828]
  (R)-carnitine + octadecanoyl-CoA = O-octadecanoyl-(R)-carnitine + CoA [RHEA:44840]
  dodecanoyl-CoA + (R)-carnitine = O-dodecanoyl-R-carnitine + CoA [RHEA:40279]
  (9Z)-tetradecenoyl-CoA + (R)-carnitine = O-(9Z)-tetradecenoyl-(R)-carnitine + CoA [RHEA:44848]
Member: enoyl-CoA hydratase (EC 4.2.1.17); long-chain-3-hydroxyacyl-CoA dehydrogenase (EC 1.1.1.211). Genes: HADHA (E1U0Q1)
  a (3S)-3-hydroxyacyl-CoA = a (2E)-enoyl-CoA + H2O [RHEA:16105]
  a 4-saturated-(3S)-3-hydroxyacyl-CoA = a (3E)-enoyl-CoA + H2O [RHEA:20724]
  (3S)-hydroxyhexadecanoyl-CoA + NAD(+) = 3-oxohexadecanoyl-CoA + NADH + H(+) [RHEA:31159]
  (3S)-hydroxydecanoyl-CoA + NAD(+) = 3-oxodecanoyl-CoA + NADH + H(+) [RHEA:31187]
  (3S)-hydroxyhexadecanoyl-CoA = (2E)-hexadecenoyl-CoA + H2O [RHEA:31163]
  (3S)-hydroxyoctanoyl-CoA + NAD(+) = 3-oxooctanoyl-CoA + NADH + H(+) [RHEA:31195]
  (3S)-3-hydroxydodecanoyl-CoA + NAD(+) = 3-oxododecanoyl-CoA + NADH + H(+) [RHEA:31179]
  (3S)-hydroxyoctanoyl-CoA = (2E)-octenoyl-CoA + H2O [RHEA:31199]
  (3S)-3-hydroxydodecanoyl-CoA = (2E)-dodecenoyl-CoA + H2O [RHEA:31075]
  (3S)-hydroxytetradecanoyl-CoA + NAD(+) = 3-oxotetradecanoyl-CoA + NADH + H(+) [RHEA:31167]
  1'-[1,2-di-(9Z,12Z-octadecadienoyl)-sn-glycero-3-phospho]-3'-[1-(9Z,12Z-octadecadienoyl)-sn-glycero-3-phospho]-glycerol + hexadecanoyl-CoA = 1'-[1,2-di-(9Z,12Z-octadecadienoyl)-sn-glycero-3-phospho]-3'-[1-(9Z,12Z-octadecadienoyl)-2-hexadecanoyl-sn-glycero-3-phospho]-glycerol + CoA [RHEA:43680]
  1'-[1,2-di-(9Z,12Z-octadecadienoyl)-sn-glycero-3-phospho]-3'-[1-(9Z,12Z-octadecadienoyl)-sn-glycero-3-phospho]-glycerol + (9Z)-octadecenoyl-CoA = 1'-[1,2-di-(9Z,12Z-octadecadienoyl)-sn-glycero-3-phospho]-3'-[1-(9Z,12Z-octadecadienoyl)-2-(9Z-octadecenoyl)-sn-glycero-3-phospho]-glycerol + CoA [RHEA:43676]
  a long-chain (3S)-3-hydroxy fatty acyl-CoA + NAD(+) = a long-chain 3-oxo-fatty acyl-CoA + NADH + H(+) [RHEA:52656]
  1'-[1,2-di-(9Z,12Z-octadecadienoyl)-sn-glycero-3-phospho]-3'-[1-(9Z,12Z-octadecadienoyl)-sn-glycero-3-phospho]-glycerol + (9Z,12Z)-octadecadienoyl-CoA = 1',3'-bis-[1,2-di-(9Z,12Z-octadecadienoyl)-sn-glycero-3-phospho]-glycerol + CoA [RHEA:43672]
Member: carnitine O-octanoyltransferase (EC 2.3.1.137). Genes: CROT (A0A8D2N977)
  octanoyl-CoA + (R)-carnitine = O-octanoyl-(R)-carnitine + CoA [RHEA:17177]
  4,8-dimethylnonanoyl-CoA + (R)-carnitine = O-4,8-dimethylnonanoyl-(R)-carnitine + CoA [RHEA:44860]
Member: 3-hydroxyacyl-CoA dehydrogenase (EC 1.1.1.35); enoyl-CoA hydratase (EC 4.2.1.17); Delta(3)-Delta(2)-enoyl-CoA isomerase (EC 5.3.3.8). Genes: EHHADH (A0A8D2MP25)
  a (3S)-3-hydroxyacyl-CoA + NAD(+) = a 3-oxoacyl-CoA + NADH + H(+) [RHEA:22432]
  a 4-saturated-(3S)-3-hydroxyacyl-CoA = a (3E)-enoyl-CoA + H2O [RHEA:20724]
  a (3E)-enoyl-CoA = a 4-saturated (2E)-enoyl-CoA [RHEA:45228]
  a (3Z)-enoyl-CoA = a 4-saturated (2E)-enoyl-CoA [RHEA:45900]
  (3S)-hydroxyhexadecanoyl-CoA + NAD(+) = 3-oxohexadecanoyl-CoA + NADH + H(+) [RHEA:31159]
  (3S)-hydroxyhexanoyl-CoA = (2E)-hexenoyl-CoA + H2O [RHEA:30547]
  (3S)-hydroxydecanoyl-CoA = (2E)-decenoyl-CoA + H2O [RHEA:31191]
  (3S)-hydroxydecanoyl-CoA + NAD(+) = 3-oxodecanoyl-CoA + NADH + H(+) [RHEA:31187]
  (3E)-decenoyl-CoA = (2E)-decenoyl-CoA [RHEA:45752]
  (3E)-hexenoyl-CoA = (2E)-hexenoyl-CoA [RHEA:45736]
  (3S)-hydroxyhexadecanoyl-CoA = (2E)-hexadecenoyl-CoA + H2O [RHEA:31163]
  (3E,5Z)-octadienoyl-CoA = (2E,5Z)-octadienoyl-CoA [RHEA:49932]
  (3E,5Z)-tetradecadienoyl-CoA = (2E,5Z)-tetradecadienoyl-CoA [RHEA:47464]
  (3Z)-hexenoyl-CoA = (2E)-hexenoyl-CoA [RHEA:45748]
  (3S)-hydroxyhexadecanedioyl-CoA + NAD(+) = 3-oxohexadecanedioyl-CoA + NADH + H(+) [RHEA:40267]
  (2E)-hexadecenedioyl-CoA + H2O = (3S)-hydroxyhexadecanedioyl-CoA [RHEA:40259]
  (2S,3S)-3-hydroxy-2-methylbutanoyl-CoA = (2E)-2-methylbut-2-enoyl-CoA + H2O [RHEA:31119]
Other members. Genes: HSD17B4 (A0A8D2M584)

Pathway: fatty acid beta-oxidation (lipid metabolism) in Zonotrichia albicollis.
